Organism: Coraliomargarita akajimensis DSM 45221, genome GCF_000025905.1 (Verrucomicrobiota); 10 of 21 orthologous groups of one pathway present.

- SUI1, Translation initiation factor 1 (eIF-1/SUI1) (COG0023): CAKA_RS05290 (WP_013042832.1, 130 aa)
- TufA, Translation elongation factor EF-Tu, a GTPase (COG0050): CAKA_RS13435 (WP_013044440.1, 396 aa)
- Pth, Peptidyl-tRNA hydrolase (COG0193; EC 3.1.1.29): CAKA_RS07860 (WP_013043329.1, 200 aa)
- PrfA, Protein chain release factor RF1 (COG0216): CAKA_RS10240 (WP_013043801.1, 362 aa)
- Efp, Translation elongation factor P (EF-P)/translation initiation factor 5A (eIF-5A) (COG0231): CAKA_RS12910 (WP_013044336.1, 185 aa)
- Tsf, Translation elongation factor EF-Ts (COG0264): CAKA_RS12365 (WP_013044226.1, 197 aa)
- InfC, Translation initiation factor IF-3 (COG0290): CAKA_RS04120 (WP_013042591.1, 209 aa)
- FusA, Translation elongation factor EF-G, a GTPase (COG0480): CAKA_RS07365 (WP_013043231.1, 701 aa), CAKA_RS08460 (WP_013043448.1, 712 aa)
- InfB, Translation initiation factor IF-2, a GTPase (COG0532): CAKA_RS08895 (WP_013043536.1, 861 aa)
- PrfB, Protein chain release factor PrfB (COG1186): CAKA_RS08000 (WP_013043357.1, 386 aa)
Not found in this genome: InfA (COG0361), SUI2 (COG1093), GCD2 (COG1184), eRF1 (COG1503), GCD7 (COG1601), TIF6 (COG1976), EFB1 (COG2092), SelB (COG3276), PrfC (COG4108), TEF1 (COG5256), GCD11 (COG5257)

Pathway or system: Translation factors.
